Organism: Pisum sativum
Source: MapMan bin assignment (PLAZA 5.0)

Genes assigned to this bin (6):
Psat1g210640, Psat5g239760, Psat0s2390g0040, Psat6g003600, Psat6g124560, Psat6g105080

MapMan bin: RNA processing > organelle machinery > RNA modification > C-to-U RNA editing > RNA editing factor (MORF)
Identifier: 16.11.3.3.1
Parent bin: RNA processing > organelle machinery > RNA modification > C-to-U RNA editing
